TRNA-queuosine biosynthesis in Hydrogenophilus thermoluteolus

Class: tRNA modification. Proteins placed by automatic annotation (unreviewed entries).

Member: tRNA-guanosine(34) preQ1 transglycosylase (EC 2.4.2.29). Genes: tgt (HPTL_0312, A0A2Z6DVW2)
  7-aminomethyl-7-carbaguanine + guanosine(34) in tRNA = 7-aminomethyl-7-carbaguanosine(34) in tRNA + guanine [RHEA:24104]
Member: S-adenosylmethionine:tRNA ribosyltransferase-isomerase (EC 2.4.99.17). Genes: queA (HPTL_0313, A0A2Z6DVW6)
  7-aminomethyl-7-carbaguanosine(34) in tRNA + S-adenosyl-L-methionine = epoxyqueuosine(34) in tRNA + adenine + L-methionine + 2 H(+) [RHEA:32155]
Member: epoxyqueuosine reductase (EC 1.17.99.6). Genes: queG (HPTL_0329, A0A2Z6DVY0)
  epoxyqueuosine(34) in tRNA + AH2 = queuosine(34) in tRNA + A + H2O [RHEA:32159]
